L-histidine biosynthesis in Peribacillus asahii

Class: Amino-acid biosynthesis. Proteins placed by automatic annotation (unreviewed entries).

Sub-pathway: L-histidine from 5-phospho-alpha-D-ribose 1-diphosphate
Step 1 of 9: ATP phosphoribosyltransferase (EC 2.4.2.17). Genes: hisG (D1953_13300, A0A398B468)
  1-(5-phospho-beta-D-ribosyl)-ATP + diphosphate = 5-phospho-alpha-D-ribose 1-diphosphate + ATP [RHEA:18473]
Step 3 of 9: phosphoribosyl-AMP cyclohydrolase (EC 3.5.4.19); phosphoribosyl-ATP diphosphatase (EC 3.6.1.31). Genes: hisI (D1953_13330, A0A398B4J3)
  1-(5-phospho-beta-D-ribosyl)-5'-AMP + H2O = 1-(5-phospho-beta-D-ribosyl)-5-[(5-phospho-beta-D-ribosylamino)methylideneamino]imidazole-4-carboxamide [RHEA:20049]
  1-(5-phospho-beta-D-ribosyl)-ATP + H2O = 1-(5-phospho-beta-D-ribosyl)-5'-AMP + diphosphate + H(+) [RHEA:22828]
Step 4 of 9: 1-(5-phosphoribosyl)-5-[(5-phosphoribosylamino)methylideneamino]imidazole-4-carboxamide isomerase (EC 5.3.1.16). Genes: hisA (D1953_13320, A0A398BB31)
  1-(5-phospho-beta-D-ribosyl)-5-[(5-phospho-beta-D-ribosylamino)methylideneamino]imidazole-4-carboxamide = 5-[(5-phospho-1-deoxy-D-ribulos-1-ylimino)methylamino]-1-(5-phospho-beta-D-ribosyl)imidazole-4-carboxamide [RHEA:15469]
Step 5 of 9: imidazole glycerol-phosphate synthase (EC 4.3.2.10). Genes: hisF (D1953_13325, A0A398B5W1)
  5-[(5-phospho-1-deoxy-D-ribulos-1-ylimino)methylamino]-1-(5-phospho-beta-D-ribosyl)imidazole-4-carboxamide + L-glutamine = D-erythro-1-(imidazol-4-yl)glycerol 3-phosphate + 5-amino-1-(5-phospho-beta-D-ribosyl)imidazole-4-carboxamide + L-glutamate + H(+) [RHEA:24793]
Step 5 of 9: imidazole glycerol-phosphate synthase (EC 4.3.2.10); glutaminase (EC 3.5.1.2). Genes: hisH (D1953_13315, A0A398B4Q7)
  5-[(5-phospho-1-deoxy-D-ribulos-1-ylimino)methylamino]-1-(5-phospho-beta-D-ribosyl)imidazole-4-carboxamide + L-glutamine = D-erythro-1-(imidazol-4-yl)glycerol 3-phosphate + 5-amino-1-(5-phospho-beta-D-ribosyl)imidazole-4-carboxamide + L-glutamate + H(+) [RHEA:24793]
  L-glutamine + H2O = L-glutamate + NH4(+) [RHEA:15889]
Step 6 of 9: imidazoleglycerol-phosphate dehydratase (EC 4.2.1.19). Genes: hisB (D1953_13310, A0A398B5J8)
  D-erythro-1-(imidazol-4-yl)glycerol 3-phosphate = 3-(imidazol-4-yl)-2-oxopropyl phosphate + H2O [RHEA:11040]
Step 7 of 9: histidinol-phosphate transaminase (EC 2.6.1.9). Genes: hisC (D1953_01310, A0A398BGH1)
  L-histidinol phosphate + 2-oxoglutarate = 3-(imidazol-4-yl)-2-oxopropyl phosphate + L-glutamate [RHEA:23744]
Step 8 of 9: histidinol-phosphatase (EC 3.1.3.15). Genes: hisJ (D1953_09120, A0A398BFP3)
  L-histidinol phosphate + H2O = L-histidinol + phosphate [RHEA:14465]
Step 9 of 9: histidinol dehydrogenase (EC 1.1.1.23). Genes: hisD (D1953_13305, A0A398BAA7)
  L-histidinol + 2 NAD(+) + H2O = L-histidine + 2 NADH + 3 H(+) [RHEA:20641]

Not placed at a step:
Other members. Genes: hisZ (D1953_13295, A0A398B7N7)
